Nucleotide-sugar metabolism in Secundilactobacillus malefermentans

Class: Carbohydrate metabolism. Proteins placed by automatic annotation (unreviewed entries).

Member: UTP--glucose-1-phosphate uridylyltransferase (EC 2.7.7.9). Genes: C5L31_001753 (A0A4V6PJJ6)
  alpha-D-glucose 1-phosphate + UTP + H(+) = UDP-alpha-D-glucose + diphosphate [RHEA:19889]
